Organism: Magnolia biondii
Source: MapMan bin assignment (PLAZA 5.0)

Genes assigned to this bin (2):
- MBI11_g22684_MAGBIO
- MBI19_g24733_MAGBIO

MapMan bin: RNA processing > pre-mRNA splicing > spliceosome-associated non-snRNP MOS4-associated complex (MAC) > associated components > component SYF1/MAC9
Identifier: 16.2.5.2.5
Parent bin: RNA processing > pre-mRNA splicing > spliceosome-associated non-snRNP MOS4-associated complex (MAC) > associated components
